Glycerophospholipid metabolism - Thermovibrio ammonificans
KEGG pathway tam00564
Organism: Thermovibrio ammonificans (Prokaryotes > Bacteria > Aquificota > Thermovibrio)
Genes are placed on KEGG's reference pathway by orthology. The organism may not use every step.
Class: Metabolism > Lipid metabolism

Reactions
- Phosphatidate => CDP-diacylglycerol. CTP + Phosphatidate <=> Diphosphate + CDP-diacylglycerol (R01799, EC 2.7.7.41). Catalysed by phosphatidate cytidylyltransferase: Theam_0921.
- sn-Glycerol 3-phosphate <=> Glycerone phosphate. sn-Glycerol 3-phosphate + NAD+ <=> Glycerone phosphate + NADH + H+ (R00842, EC 1.1.1.94). Catalysed by glycerol-3-phosphate dehydrogenase (NAD(P)+): Theam_0686.
- 1-Acyl-sn-glycerol 3-phosphate => Phosphatidate. Phosphatidate + CoA <=> 1-Acyl-sn-glycerol 3-phosphate + Acyl-CoA (R02241, EC 2.3.1.51). Catalysed by 1-acyl-sn-glycerol-3-phosphate acyltransferase: Theam_1693.
- sn-Glycerol 3-phosphate <=> Glycerone phosphate. sn-Glycerol 3-phosphate + NADP+ <=> Glycerone phosphate + NADPH + H+ (R00844, EC 1.1.1.94). Catalysed by glycerol-3-phosphate dehydrogenase (NAD(P)+): Theam_0686.
- sn-Glycerol 3-phosphate => 1-Acyl-sn-glycerol 3-phosphate. Acyl phosphate + sn-Glycerol 3-phosphate <=> 1-Acyl-sn-glycerol 3-phosphate + Orthophosphate (R12241, EC 2.3.1.275). Catalysed by acyl phosphate:glycerol-3-phosphate acyltransferase: Theam_0009.
- CDP-diacylglycerol => Phosphatidylglycerophosphate. CDP-diacylglycerol + sn-Glycerol 3-phosphate <=> CMP + Phosphatidylglycerophosphate (R01801, EC 2.7.8.5). Catalysed by CDP-diacylglycerol---glycerol-3-phosphate 3-phosphatidyltransferase: Theam_0008.
- Phosphatidylglycerophosphate => Phosphatidylglycerol. Phosphatidylglycerophosphate + H2O <=> Phosphatidylglycerol + Orthophosphate (R02029, EC 3.1.3.27). Catalysed by phosphatidylglycerophosphatase A: Theam_1538.
- CDP-diacylglycerol + Phosphatidylglycerol => Cardiolipin. Phosphatidylglycerol + CDP-diacylglycerol <=> Cardiolipin + CMP (R02030, EC 2.7.8.41). Catalysed by cardiolipin synthase (CMP-forming): Theam_1257.
